Organism: Tarenaya hassleriana
Source: PlantRegMap
Method: promoter scan with the factor's binding motif, no further support

Genes with the motif in their promoter (1363):
LOC104800042, LOC104824097, LOC104803647, LOC104802728, LOC104821046, LOC104816508, LOC104814600, LOC104806663, LOC104806112, LOC104811505, LOC104811586, LOC104815344, LOC104807956, LOC104825540, LOC104821654, LOC104813443, LOC104818960, LOC104817571, LOC104802240, LOC104813224, LOC104818078, LOC104821603, LOC104812145, LOC104827204, LOC104800932,
LOC104807516, LOC104827207, LOC104798416, LOC104806864, LOC104814148, LOC104816560, LOC104823577, LOC104802789, LOC104824607, LOC104821626, LOC104824826, LOC104820038, LOC104804396, LOC104805899, LOC104815402, LOC104822008, LOC104811512, LOC104803811, LOC104807513, LOC104812167, LOC104804144, LOC104817273, LOC104809950, LOC104813999, LOC104812221,
LOC104811534, LOC104823796, LOC104826558, LOC104800762, LOC104815233, LOC104823426, LOC104816481, LOC104812971, LOC104815297, LOC104816520, LOC104812824, LOC104815936, LOC104817777, LOC104823261, LOC104818030, LOC104826327, LOC104823235, LOC104826309, LOC104819945, LOC104811023, LOC104816460, LOC104816605, LOC104818738, LOC104822943, LOC104799337,
LOC104815395, LOC104822061, LOC104814878, LOC104821942, LOC104818477, LOC104824800, LOC104815098, LOC104817312, LOC104817064, LOC104824050, LOC104812997, LOC104827455, LOC104822630, LOC104804826, TRNAK-CUU, LOC104822629, LOC104822112, LOC104825670, LOC104814493, LOC104808712, LOC104823549, LOC104826793, LOC104810906, LOC104821747, LOC104813729,
LOC104827325, LOC104816675, LOC104814486, TRNAM-CAU, LOC104821620, LOC104811751, LOC104819736, LOC104816403, LOC104825593, LOC104822543, LOC104822139, LOC104800776, LOC104808238, LOC104799446, LOC104825426, LOC104819420, LOC104813046, LOC104807314, LOC104808839, LOC104816948, LOC104801426, TRNAR-ACG, TRNAG-CCC, LOC104807576, LOC104812869,
LOC104820000, LOC104827000, LOC104819975, LOC104822496, LOC104820508, LOC104798992, LOC104804006, LOC104806878, LOC104807655, LOC104806330, LOC104800457, LOC104818613, LOC104805594, LOC104826002, LOC104808500, LOC104819136, LOC104806614, LOC104821182, LOC104806192, LOC104818915, LOC104827610, LOC104813521, LOC104805892, LOC104820401, LOC104815656,
LOC104809752, LOC104825924, LOC104803168, LOC104810738, LOC104827429, LOC104798779, LOC104810278, LOC104800011, LOC104826577, LOC104825427, LOC104815213, LOC104818702, LOC104804141, LOC104814151, LOC104812569, LOC104818731, LOC104809585, LOC104805529, LOC104800706, LOC104800060, LOC104805983, LOC104803237, LOC104804384, LOC104799400, LOC104823002,
LOC104821305, LOC104802698, LOC104814894, LOC104803908, LOC104813095, LOC104806202, LOC104821468, LOC104806258, LOC104800229, LOC104810790, LOC104825109, LOC104816525, LOC104810931, LOC104814984, LOC104806535, LOC104814128, LOC104799328, LOC104825645, LOC104805203, LOC104815753, LOC104823131, LOC104799784, LOC104804886, LOC104813550, LOC104803527,
LOC104800641, LOC104817944, LOC104807255, LOC104801076, LOC104814856, LOC104810477, LOC104821010, LOC104817700, LOC104821669, LOC104808070, LOC104817476, LOC104819796, LOC104808830, LOC104804612, LOC104804835, LOC104812444, LOC104822488, LOC104802425, LOC104807686, LOC104825606, LOC104822126, LOC104825918, LOC104809411, LOC104800618, LOC104810990,
LOC104814313, LOC104818576, LOC104819715, LOC104803678, LOC104817253, LOC104810805, LOC104816258, LOC104818400, LOC104821171, TRNAQ-CUG, LOC104816771, LOC104802022, LOC104811359, LOC104805771, LOC104820876, LOC104823504, LOC104801932, LOC104827203, LOC104806336, LOC104815039, LOC104801913, LOC104825582, LOC104812651, LOC104822223, LOC104822824,
LOC104820958, LOC104799033, LOC104803199, LOC104802116, LOC104813929, LOC104813016, LOC104813342, LOC104816081, LOC104813861, LOC104806795, LOC104801471, LOC104798501, LOC104816257, LOC104814385, LOC104799503, LOC104799193, LOC104811531, LOC104804713, LOC104823102, LOC104810447, LOC104827200, LOC104805001, LOC104818170, LOC104827151, LOC104822414,
LOC104801054, LOC104815055, LOC104825557, LOC104819025, LOC104822694, LOC104815314, LOC104816644, LOC104798782, LOC104800946, LOC104802366, LOC104803255, LOC104805063, LOC104825908, LOC104827244, LOC104798972, LOC104825044, LOC104825308, LOC104815722, LOC104812747, LOC104817844, LOC104814150, LOC104827187, LOC104819721, LOC104823706, LOC104812423,
LOC104823170, LOC104799382, LOC104813319, LOC104819277, LOC104825380, LOC104809256, LOC104809323, LOC104803562, LOC104826259, LOC104802670, LOC104803340, LOC104798366, LOC104805018, LOC104804256, LOC104821175, LOC104810419, LOC104817293, LOC104799898, LOC104810885, LOC104805123, LOC104798642, LOC104827324, LOC104816519, LOC104821309, LOC104825640,
LOC104801911, LOC104805385, LOC104815603, LOC104802444, LOC104821549, LOC104805048, LOC104816991, LOC104813777, LOC104819227, LOC104821994, LOC104818234, LOC104802307, LOC104819389, LOC104812881, LOC104818032, LOC104825149, LOC104817325, LOC104814540, LOC104806736, LOC104810085, LOC104825595, TRNAL-AAG, LOC104823934, LOC104814133, LOC104820833,
LOC104814494, LOC104811274, LOC104800174, LOC104809803, LOC104824496, LOC104802626, LOC104822119, LOC104799343, LOC104804360, LOC104812730, LOC104806844, LOC104826076, LOC104808727, LOC104810146, LOC104813667, LOC104824880, LOC104800838, LOC104813324, LOC104804720, LOC104799666, LOC104813243, LOC104813177, LOC104803992, LOC104814093, LOC104801295,
LOC104800121, LOC104813390, LOC104818183, LOC104825885, LOC104809625, LOC104818786, LOC104811160, LOC104799189, LOC104818875, LOC104819608, LOC104803288, LOC104806517, LOC104818825, LOC104823313, LOC104825867, LOC104811597, LOC104807924, LOC104820513, LOC104808466, LOC104810697, TRNAI-UAU, LOC104813532, LOC104805044, LOC104823143, LOC104815322,
LOC104825900, LOC104817564, LOC104814725, LOC104806018, LOC104825110, LOC104810049, LOC104820751, LOC104820970, LOC104808166, LOC104813533, LOC104812905, LOC104809504, LOC104823778, LOC104816246, LOC104817823, LOC104807702, LOC104827144, LOC104818913, LOC104820883, LOC104798461, LOC104821991, LOC104807793, LOC104806848, LOC104816309, LOC104806093,
LOC104820049, LOC104820955, LOC104817952, LOC104807051, LOC104815762, LOC104825003, LOC104806709, LOC104803870, LOC104801653, LOC104821380, LOC104825919, LOC104817547, LOC104804875, LOC104820275, LOC104820563, LOC104824550, LOC104825036, LOC104816611, LOC104819848, LOC104820317, LOC104813386, LOC104804930, LOC104816755, LOC104818690, LOC104815734,
LOC104806459, LOC104818993, LOC104802753, LOC104812426, LOC104798586, LOC104824029, LOC104822631, LOC104807604, LOC104807257, LOC104824188, LOC104817201, LOC104827652, LOC104815880, LOC104814646, LOC104811434, LOC104807795, LOC104805650, LOC104814516, LOC104813642, LOC104803314, LOC104818597, LOC104820873, LOC104822362, LOC104799288, LOC104807550,
LOC104810650, LOC104824392, LOC104801673, LOC104809381, LOC104802262, LOC104821090, LOC104799504, LOC104805616, LOC104816867, LOC104820692, LOC104823025, LOC104813552, LOC104804116, LOC104820180, LOC104817715, LOC104799556, LOC104818642, LOC104814379, LOC104806823, LOC104825851, LOC104800687, LOC104821137, LOC104816084, LOC104816089, LOC104805200,
LOC104816165, LOC104809980, LOC104825307, LOC104803183, LOC104808422, LOC104822434, LOC104827574, LOC104824099, LOC104815932, LOC104816953, LOC104811543, LOC104818479, LOC104801024, LOC104819527, LOC104816865, LOC104809661, LOC104819769, LOC104817027, LOC104799996, LOC104823040, LOC104814769, LOC104826640, LOC104799842, LOC104826040, LOC104807843,
LOC104812904, LOC104817683, LOC104815898, LOC104818115, LOC104802114, LOC104813917, LOC104820414, LOC104805722, LOC104813450, LOC104824116, LOC104824525, LOC104804832, LOC104809519, LOC104805872, LOC104808291, LOC104818674, LOC104822106, LOC104819882, LOC104800105, LOC104818255, LOC104815046, LOC104810776, LOC104822919, LOC104821312, LOC104824118,
LOC104821925, LOC104815142, LOC104799643, LOC104823894, LOC104802193, LOC104814582, LOC104806396, LOC104815155, LOC104825803, LOC104821063, LOC104799342, LOC104823349, LOC104800303, LOC104806189, LOC104804115, LOC104825755, LOC104800469, LOC104798920, LOC104819319, LOC104805641, LOC104802918, LOC104805867, LOC104825633, LOC104816528, LOC104823965,
LOC104818887, LOC104798898, LOC104801576, LOC104813288, LOC104821560, LOC104819329, LOC104799143, LOC104803523, LOC104819513, LOC104821748, LOC104822243, LOC104810811, LOC104816927, LOC104814589, LOC104815534, LOC104814969, LOC104806776, LOC104810715, LOC104826644, LOC104808792, LOC104808114, LOC104825884, LOC104811956, LOC104823469, LOC104823756,
LOC104825043, LOC104819216, LOC104823763, LOC104807127, LOC104824442, LOC104827584, LOC104815265, LOC104827352, LOC104808614, LOC104813455, LOC104821745, LOC104803707, LOC104820329, LOC104800719, LOC104810526, LOC104804581, LOC104825653, LOC104800781, LOC104814011, LOC104814885, LOC104808900, LOC104827679, LOC104809317, LOC104809007, LOC104799406,
LOC104816276, LOC104804564, LOC104817213, LOC104819785, LOC104816769, LOC104800625, LOC104827104, LOC104801605, LOC104824987, LOC104822150, LOC104823236, LOC104817197, LOC104801707, LOC104816349, LOC104810359, LOC104823945, LOC104823444, TRNAG-GCC, LOC104817323, LOC104818988, LOC104822618, LOC104820570, LOC104801321, LOC104819078, LOC104811842,
LOC104817085, LOC104816799, LOC104818101, LOC104800499, LOC104813020, LOC104817764, LOC104825482, LOC104818874, LOC104827007, LOC104802278, LOC104821520, LOC104812577, LOC104819579, LOC104823638, LOC104812313, LOC104817639, LOC104807723, LOC104821692, LOC104812860, LOC104818910, LOC104813630, LOC104807091, LOC104806140, LOC104812846, LOC104799225,
LOC104821138, LOC104817170, LOC104806620, LOC104819843, LOC104801933, LOC104816902, LOC104802992, LOC104811671, LOC104816353, LOC104817118, LOC104805012, LOC104800609, LOC104825076, LOC104810764, TRNAL-UAA, LOC104806378, LOC104826438, LOC104802919, LOC104799559, LOC104825401, LOC104816747, LOC104822342, LOC104813507, LOC104804386, LOC104800017,
LOC104817763, LOC104805582, LOC104799082, LOC104825406, LOC104822945, LOC104814864, LOC104819777, LOC104804397, LOC104826726, LOC104804439, LOC104826469, LOC104826563, LOC104818858, LOC104808720, LOC104821321, LOC104799812, LOC104824423, LOC104800141, LOC104822050, LOC104822185, LOC104816627, LOC104800737, LOC104802169, LOC104805746, LOC104827239,
LOC104820974, LOC104823844, LOC104802827, LOC104824815, LOC104805261, LOC104825872, LOC104815029, LOC104802419, LOC104801306, LOC104803343, LOC104827136, LOC104806137, LOC104806952, LOC104809973, LOC104811893, LOC104807885, LOC104813485, LOC104809523, LOC104800108, LOC104819048, LOC104803515, LOC104823656, LOC104820098, LOC104802365, LOC104817268,
LOC104804370, LOC104821385, LOC104824694, LOC104800900, LOC104811538, LOC104822474, LOC104802972, LOC104824793, LOC104803695, LOC104815525, LOC104817339, LOC104807356, LOC104808016, LOC104799010, LOC104813895, LOC104821496, LOC104814496, LOC104818846, LOC104804890, LOC104807007, LOC104815086, LOC104822152, LOC104825988, LOC104821840, LOC104801267,
LOC104802172, LOC104815551, LOC104823787, LOC104824941, LOC104827033, LOC104812131, LOC104811731, LOC104825732, LOC104815365, LOC104804043, LOC104824153, LOC104804957, LOC104800050, LOC104814348, LOC104804642, LOC104826707, LOC104825926, LOC104825860, LOC104820195, LOC104813648, LOC104806560, LOC104803363, LOC104817331, LOC104810223, LOC104817693,
LOC104821957, LOC104798370, LOC104809847, LOC104814076, LOC104799651, LOC104823661, LOC104825323, LOC104806638, LOC104823256, LOC104815537, LOC104810639, LOC104808989, LOC104819249, LOC104819742, LOC104821213, LOC104822519, LOC104814521, LOC104822216, LOC104799118, LOC104826400, LOC104817488, LOC104821950, LOC104821860, LOC104804737, LOC104801330,
LOC104818402, LOC104816350, LOC104804274, LOC104813971, LOC104810313, LOC104805318, LOC104798444, LOC104823215, LOC104802534, LOC104827278, LOC104817474, LOC104820798, LOC104806887, LOC104823966, LOC104813415, LOC104800795, LOC104817880, LOC104826213, LOC104816206, LOC104805092, LOC104812348, LOC104804760, LOC104821334, LOC104826109, LOC104799094,
LOC104824334, LOC104816578, LOC104826963, LOC104800796, LOC104820320, LOC104814675, LOC104821710, LOC104809111, LOC104801772, LOC104813479, LOC104803856, LOC104805802, LOC104802239, LOC104818685, LOC104798583, LOC104825907, LOC104803719, LOC104808251, LOC104799270, LOC104802287, LOC104822727, LOC104802008, LOC104823022, LOC104807580, LOC104802032,
LOC104819449, LOC104823336, LOC104801424, LOC104810421, LOC104824032, LOC104817501, LOC104811257, LOC104802166, LOC104809362, LOC104821801, LOC104805257, LOC104804927, LOC104805945, LOC104813113, LOC104808480, LOC104820766, LOC104810708, LOC104802584, LOC104800415, LOC104800078, LOC104817051, LOC104824469, LOC104824051, LOC104804851, LOC104821513,
LOC104806429, LOC104822104, LOC104803223, LOC104807605, LOC104820600, LOC104812337, LOC104822661, LOC104827539, LOC104823417, LOC104805565, LOC104812737, LOC104809779, LOC104822843, LOC104803021, LOC104810859, LOC104806000, LOC104826913, LOC104822908, LOC104824133, LOC104809337, LOC104818480, LOC104821659, LOC104798379, LOC104804255, LOC104801749,
LOC104813510, LOC104826804, LOC104802167, LOC104805928, LOC104815851, LOC104817538, LOC104820278, LOC104812597, LOC104798718, LOC104810652, LOC104804598, LOC104816945, LOC104801870, LOC104798816, LOC104825524, LOC104826079, LOC104819834, LOC104824162, TRNAK-UUU, LOC104802505, LOC104806639, LOC104800161, LOC104810460, LOC104801644, LOC104805516,
LOC104808357, LOC104803293, LOC104827732, LOC104819049, LOC104800315, LOC104813820, LOC104803918, LOC104827350, LOC104823659, LOC104806697, LOC104800601, LOC104824453, LOC104820306, LOC104810808, LOC104803969, LOC104817271, LOC104810819, LOC104802479, LOC104822053, LOC104822784, LOC104826107, LOC104798584, LOC104815417, LOC104825571, LOC104799999,
LOC104802047, LOC104818872, LOC104808514, LOC104806053, LOC104798412, LOC104810747, LOC104814976, LOC104802786, LOC104826650, LOC104819130, LOC104819964, LOC104806916, LOC104818899, LOC104804751, LOC104820973, LOC104808309, LOC104814145, LOC104806846, LOC104817666, LOC104827420, LOC104799330, LOC104826806, LOC104804117, LOC104798866, LOC104817314,
LOC104809127, LOC104825705, LOC104806974, LOC104818329, LOC104803368, LOC104805109, LOC104805870, LOC104803632, LOC104822917, LOC104810360, LOC104802582, LOC104811415, LOC104806579, LOC104819498, LOC104811930, LOC104815044, LOC104819867, LOC104811976, LOC104815152, TRNAT-UGU, LOC104824656, LOC104808227, LOC104815196, LOC104816883, LOC104798420,
LOC104818681, LOC104807593, LOC104827250, LOC104815497, LOC104810879, LOC104823016, LOC104826933, LOC104815474, LOC104806213, LOC104826022, LOC104806623, LOC104815045, LOC104799683, LOC104801120, LOC104806279, LOC104824487, LOC104809355, LOC104823376, LOC104820909, LOC104817566, LOC104818184, LOC104805721, LOC104801848, LOC104810659, LOC104820067,
LOC104817230, LOC104804016, LOC104817901, LOC104827290, LOC104824149, LOC104815608, LOC104815717, LOC104811730, LOC104820252, LOC104801571, LOC104819487, LOC104804447, LOC104811072, LOC104821564, LOC104802101, LOC104809076, LOC104826374, LOC104818438, LOC104798848, LOC104813972, LOC104823010, LOC104818933, LOC104807137, LOC104799222, LOC104799560,
LOC104822234, LOC104807428, LOC104820402, LOC104814645, LOC104802630, LOC104803583, LOC104826468, LOC104809692, LOC104816369, LOC104825814, LOC104824742, LOC104810955, LOC104825655, LOC104819323, LOC104819932, LOC104810958, LOC104814888, LOC104798873, LOC104801501, LOC104798507, LOC104806888, LOC104811304, LOC104817860, LOC104804163, LOC104799319,
LOC104802041, LOC104823382, LOC104805073, LOC104813416, LOC104815836, LOC104813339, LOC104800003, LOC104805499, LOC104815425, LOC104814718, LOC104803960, LOC104825144, LOC104821115, LOC104813363, LOC104800262, LOC104815243, LOC104804398, LOC104799106, LOC104817492, LOC104822773, LOC104811070, LOC104802147, LOC104813110, LOC104820024, LOC104814702,
LOC104820313, LOC104809275, LOC104823355, LOC104811663, LOC104824685, LOC104798901, LOC104803991, LOC104826875, LOC104810219, LOC104813446, LOC104812883, LOC104801191, LOC104810455, LOC104808991, LOC104826162, LOC104816793, LOC104798849, LOC104827678, LOC104826543, LOC104809753, LOC104799524, LOC104817854, LOC104811038, LOC104808750, LOC104826325,
LOC104816331, LOC104813953, LOC104827145, LOC104806913, LOC104823437, LOC104825483, LOC104810399, LOC104819598, LOC104809947, LOC104819909, LOC104825656, LOC104813456, LOC104799466, LOC104810952, LOC104818942, LOC104818583, LOC104809646, LOC104824622, LOC104822465, LOC104800408, LOC104810821, LOC104800311, LOC104812529, LOC104821682, LOC104817762,
LOC104800296, LOC104823418, LOC104823962, LOC104820911, LOC104811393, LOC104815532, LOC104814263, LOC104824751, LOC104827727, LOC104806810, LOC104807270, LOC104801409, LOC104813150, LOC104805848, LOC104799839, LOC104807815, LOC104817882, LOC104799403, LOC104810586, LOC104823534, LOC104798812, LOC104802616, LOC104825185, LOC104805957, LOC104802999,
LOC104813486, LOC104815578, LOC104801724, LOC104802678, LOC104806307, LOC104803746, LOC104810816, LOC104815159, LOC104822069, LOC104801552, LOC104821743, LOC104818431, LOC104817366, LOC104806613, LOC104817364, LOC104816172, LOC104798485, LOC104815470, LOC104802671, LOC104803968, LOC104809664, LOC104824253, LOC104826502, LOC104804296, LOC104826538,
LOC104822265, LOC104802005, LOC104823592, LOC104816052, LOC104808699, LOC104809350, LOC104819002, LOC104817919, LOC104811253, LOC104825333, LOC104802837, LOC104809556, LOC104815781, LOC104823364, LOC104815256, LOC104799216, LOC104817708, LOC104816318, LOC104814335, LOC104816244, LOC104809987, LOC104825079, LOC104813913, LOC104811244, LOC104809437,
LOC104818248, LOC104813548, LOC104800759, LOC104807749, LOC104814115, LOC104809890, LOC104813376, LOC104811504, LOC104817256, LOC104820511, LOC104811164, LOC104826834, LOC104819394, LOC104803203, LOC104814792, LOC104799408, LOC104809433, LOC104802417, LOC104817496, LOC104815858, LOC104823803, LOC104804161, LOC104807582, LOC104816377, LOC104814488,
LOC104812880, LOC104821451, LOC104805075, LOC104817387, LOC104825756, LOC104801047, LOC104822011, LOC104819016, LOC104805477, LOC104805411, LOC104805608, LOC104813127, LOC104818751, LOC104814520, LOC104802817, LOC104816666, LOC104823808, LOC104818595, LOC104807214, LOC104820430, LOC104799450, LOC104822909, LOC104826876, LOC104804147, LOC104801301,
LOC104815418, LOC104821705, LOC104813309, LOC104812859, LOC104803181, LOC104806986, LOC104801497, LOC104817309, LOC104800376, LOC104803265, LOC104809805, LOC104820717, LOC104816372, LOC104809983, LOC104818072, LOC104810810, LOC104816764, LOC104823970, LOC104816617, LOC104821579, LOC104814033, LOC104804015, LOC104800093, LOC104808051, LOC104815114,
LOC104822290, LOC104821095, LOC104807617, LOC104818916, LOC104807012, LOC104805219, LOC104800280, LOC104807359, LOC104819677, LOC104827545, LOC104807360, LOC104816291, LOC104803987, LOC104798835, LOC104825669, LOC104823470, LOC104818488, LOC104799745, LOC104810612, LOC104807758, LOC104817354, LOC104817478, LOC104807041, LOC104809751, LOC104802213,
LOC104822837, LOC104800815, LOC104804744, LOC104813155, LOC104802796, LOC104811752, LOC104823762, LOC104824403, LOC104806274, LOC104810323, LOC104821534, LOC104802652, LOC104808600

Regulon: LOC104827146 targets
Product: basic leucine zipper 43-like
